Pathway: Betalain biosynthesis - Chenopodium album (lamb's quarters)
KEGG pathway calb00965
Organism: Chenopodium album (lamb's quarters)
Projected from a reference pathway through KEGG orthologs, so not all of it need apply to this organism.
Only part of this genome's gene assignments is listed here.
Class: Metabolism > Biosynthesis of other secondary metabolites

## Reactions
  L-Tyrosine => 3,4-Dihydroxy-L-phenylalanine. L-Tyrosine + NADPH + Oxygen + H+ <=> 3,4-Dihydroxy-L-phenylalanine + NADP+ + H2O (R13031, EC 1.14.-.-). Catalysed by tyrosine hydroxylase / L-DOPA oxygenase: LOC145556763 (145556763), LOC145592601 (145592601), LOC145592603 (145592603), LOC145593160 (145593160), LOC145594909 (145594909), LOC145594935 (145594935), LOC145642451 (145642451).
  3,4-Dihydroxy-L-phenylalanine => 4,5-seco-Dopa. 3,4-Dihydroxy-L-phenylalanine + Oxygen <=> 4,5-seco-Dopa (R08836, EC 1.13.11.-). Catalysed by 4,5-DOPA dioxygenase extradiol: LOC145556764 (145556764), LOC145574410 (145574410), LOC145574413 (145574413), LOC145574414 (145574414), LOC145576126 (145576126), LOC145576127 (145576127), LOC145592604 (145592604), LOC145594908 (145594908), LOC145596072 (145596072), LOC145604749 (145604749), LOC145604750 (145604750), LOC145626469 (145626469), LOC145628730 (145628730), LOC145642452 (145642452), LOC145642453 (145642453).
  3,4-Dihydroxy-L-phenylalanine => 2-Carboxy-2,3-dihydro-5,6-dihydroxyindole. 3,4-Dihydroxy-L-phenylalanine + NADPH + Oxygen + H+ <=> 2-Carboxy-2,3-dihydro-5,6-dihydroxyindole + NADP+ + 2 H2O (R13032, EC 1.14.-.-). Catalysed by tyrosine hydroxylase / L-DOPA oxygenase: LOC145556763, LOC145592601, LOC145592603, LOC145593160, LOC145594909, LOC145594935, LOC145642451.
